Organism: Arcticibacter svalbardensis MN12-7. Proteins placed by automatic annotation (unreviewed entries).

Member: D-alanine--D-alanine ligase (EC 6.3.2.4). Genes: ddl (ADIARSV_0418, R9GX87)
  2 D-alanine + ATP = D-alanyl-D-alanine + ADP + phosphate + H(+) [RHEA:11224]
Member: UDP-N-acetylmuramate dehydrogenase (EC 1.3.1.98). Genes: murB (ADIARSV_3353, R9GP18)
  UDP-N-acetyl-alpha-D-muramate + NADP(+) = UDP-N-acetyl-3-O-(1-carboxyvinyl)-alpha-D-glucosamine + NADPH + H(+) [RHEA:12248]
Member: glutamate racemase (EC 5.1.1.3). Genes: murI (ADIARSV_2001, R9GTB9)
  L-glutamate = D-glutamate [RHEA:12813]
Member: UDP-N-acetylmuramoyl-L-alanine--D-glutamate ligase (EC 6.3.2.9). Genes: murD (ADIARSV_2753, R9GRJ4)
  UDP-N-acetyl-alpha-D-muramoyl-L-alanine + D-glutamate + ATP = UDP-N-acetyl-alpha-D-muramoyl-L-alanyl-D-glutamate + ADP + phosphate + H(+) [RHEA:16429]
Member: UDP-N-acetylglucosamine 1-carboxyvinyltransferase (EC 2.5.1.7). Genes: murA (ADIARSV_2053, R9GSJ5)
  phosphoenolpyruvate + UDP-N-acetyl-alpha-D-glucosamine = UDP-N-acetyl-3-O-(1-carboxyvinyl)-alpha-D-glucosamine + phosphate [RHEA:18681]
Member: UDP-N-acetylmuramate--L-alanine ligase (EC 6.3.2.8). Genes: murC (ADIARSV_2756, R9GR35)
  UDP-N-acetyl-alpha-D-muramate + L-alanine + ATP = UDP-N-acetyl-alpha-D-muramoyl-L-alanine + ADP + phosphate + H(+) [RHEA:23372]
Member: UDP-N-acetylmuramoyl-L-alanyl-D-glutamate--2,6-diaminopimelate ligase (EC 6.3.2.13). Genes: murE (ADIARSV_2751, R9GR21)
  UDP-N-acetyl-alpha-D-muramoyl-L-alanyl-D-glutamate + meso-2,6-diaminopimelate + ATP = UDP-N-acetyl-alpha-D-muramoyl-L-alanyl-gamma-D-glutamyl-meso-2,6-diaminopimelate + ADP + phosphate + H(+) [RHEA:23676]
Member: peptidoglycan glycosyltransferase (EC 2.4.99.28). Genes: mtgA (ADIARSV_0287, R9GXV6)
  [GlcNAc-(1->4)-Mur2Ac(oyl-L-Ala-gamma-D-Glu-L-Lys-D-Ala-D-Ala)](n)-di-trans,octa-cis-undecaprenyl diphosphate + beta-D-GlcNAc-(1->4)-Mur2Ac(oyl-L-Ala-gamma-D-Glu-L-Lys-D-Ala-D-Ala)-di-trans,octa-cis-undecaprenyl diphosphate = [GlcNAc-(1->4)-Mur2Ac(oyl-L-Ala-gamma-D-Glu-L-Lys-D-Ala-D-Ala)](n+1)-di-trans,octa-cis-undecaprenyl diphosphate + di-trans,octa-cis-undecaprenyl diphosphate + H(+) [RHEA:23708]
Member: UDP-N-acetylmuramoyl-tripeptide--D-alanyl-D-alanine ligase (EC 6.3.2.10). Genes: murF (ADIARSV_1966, R9GT17)
  D-alanyl-D-alanine + UDP-N-acetyl-alpha-D-muramoyl-L-alanyl-gamma-D-glutamyl-meso-2,6-diaminopimelate + ATP = UDP-N-acetyl-alpha-D-muramoyl-L-alanyl-gamma-D-glutamyl-meso-2,6-diaminopimeloyl-D-alanyl-D-alanine + ADP + phosphate + H(+) [RHEA:28374]
Member: phospho-N-acetylmuramoyl-pentapeptide-transferase (EC 2.7.8.13). Genes: mraY (ADIARSV_2752, R9GYW0)
  UDP-N-acetyl-alpha-D-muramoyl-L-alanyl-gamma-D-glutamyl-meso-2,6-diaminopimeloyl-D-alanyl-D-alanine + di-trans,octa-cis-undecaprenyl phosphate = di-trans,octa-cis-undecaprenyl diphospho-N-acetyl-alpha-D-muramoyl-L-alanyl-D-glutamyl-meso-2,6-diaminopimeloyl-D-alanyl-D-alanine + UMP [RHEA:28386]
Member: undecaprenyldiphospho-muramoylpentapeptide beta-N-acetylglucosaminyltransferase (EC 2.4.1.227). Genes: murG (ADIARSV_2755, R9GQQ3)
  di-trans,octa-cis-undecaprenyl diphospho-N-acetyl-alpha-D-muramoyl-L-alanyl-D-glutamyl-meso-2,6-diaminopimeloyl-D-alanyl-D-alanine + UDP-N-acetyl-alpha-D-glucosamine = di-trans,octa-cis-undecaprenyl diphospho-[N-acetyl-alpha-D-glucosaminyl-(1->4)]-N-acetyl-alpha-D-muramoyl-L-alanyl-D-glutamyl-meso-2,6-diaminopimeloyl-D-alanyl-D-alanine + UDP + H(+) [RHEA:31227]
Other members. Genes: ADIARSV_3560 (R9GP36), ADIARSV_2014 (R9GSY7)

Pathway: peptidoglycan biosynthesis (cell wall biogenesis) in Arcticibacter svalbardensis MN12-7.
